1D-myo-inositol hexakisphosphate biosynthesis V (from Ins(1,3,4)P3)

Organism: Ricinus communis
Source: CastorbeanCyc enzyme list, placed on PMN pathways by enzyme name (computationally predicted pathway/genome database)

Reaction steps:
1. D-myo-inositol (1,3,4)-trisphosphate + ATP => H+ + D-myo-inositol (1,3,4,6)-tetrakisphosphate + ADP (EC 2.7.1.159; 2.7.1.133-RXN)
   enzyme: inositol 1,3,4-triphosphate 6 kinase, encoded by 30042.T000029, 30073.T000097, 30099.T000065, 30170.T000049
2. D-myo-inositol (1,3,4,6)-tetrakisphosphate + ATP => H+ + D-myo-inositol 1,3,4,5,6-pentakisphosphate + ADP (EC 2.7.1.140; 2.7.1.140-RXN)
   no enzyme is linked to this step in the database
3. D-myo-inositol (1,3,4)-trisphosphate + ATP => H+ + D-myo-inositol (1,3,4,5)-tetrakisphosphate + ADP (EC 2.7.1.159; 2.7.1.139-RXN)
   enzyme: myo-inositol polyphosphate kinase, encoded by 30042.T000029, 30073.T000097, 30099.T000065, 30170.T000049
4. D-myo-inositol (1,3,4,5)-tetrakisphosphate + ATP => H+ + D-myo-inositol 1,3,4,5,6-pentakisphosphate + ADP (EC 2.7.1.151; RXN-7184)
   no enzyme is linked to this step in the database
5. ATP + D-myo-inositol 1,3,4,5,6-pentakisphosphate => ADP + phytate + H+ (EC 2.7.1.158; RXN-7163)
   enzyme: inositol-1,3,4,5,6-pentakisphosphate 2-kinase, encoded by 30170.T000492
   follows step 2

Genes (5): 30042.T000029, 30073.T000097, 30099.T000065, 30170.T000049, 30170.T000492

Identifier: PWY-6554
Synonyms: phytate biosynthesis
Pathway class: Phytate Biosynthesis
Linked pathways: phytate -> inositol diphosphates biosynthesis
Evidence in the reference record: computational

Summary (from the reference record of this pathway):
Summary from MetaCyc: General Background 1D-myo-inositol 1,2,3,4,5,6-hexakisphosphate (phytate, phytic acid) is one of the most prevalent forms of phosphorylated inositols in the eukaryotic cell, with a total concentration of 15-100 μM [PMID 3426614, 1684044, 8435066]. It's cellular distribution is not completely known - some of it is soluble, some is "wall-papered" around membranes, while some is bound to proteins [PMID 9838040]. In plant seeds, large amount of phytate are complexed with cations and deposited as globular inclusions in membrane-bound storage bodies [PMID 15700415]. The compound has been proposed to have a number of signaling roles, including regulation of insulin exocytosis [PMID 9114007], regulation of nuclear mRNA export [PMID 10390371, 10683435], binding of the clathrin assembly proteins AP2 and AP3 [PMID 1849645, 1371119], inhibition of clathrin cage assembly [PMID 7814377, 7829485], and inhibition of serine and threonine protein phosphatases that are thought to regulate L-type Ca2+ channels [PMID 9334307]. About This Pathway In plant cells phytate serves as a storage form of myo-inositol, phosphate and mineral nutrients for utilization during seed germination and seedling growth. It is deposited within single-membrane storage organelles referred to as protein bodies and is usually present as mixed complexes with different cations, including K+, Mg2+, Ca2+, Fe2+, and Zn2+, known as phytin [PMID 11590064, 8744268]. Although phytin only makes up about 1% of the seed weight, it may contain up to 80% of the total seed phosphorus [PMID 15700415]. Phytate is also present in other plant tissues and organs such as pollen, roots, tuber and turions in smaller quantities [PMID 14568069]. One phytate biosynthetic pathway found in plants proceeds from D-myo-inositol (1,4,5)-trisphosphate (produced by phospholipase C) as described in 1D-myo-inositol hexakisphosphate biosynthesis I (from Ins(1,4,5)P3) by a series of successive phosphorylations carried out by only two enzymes. A second, indirect pathway, has been suggested to occur via D-myo-inositol (1,3,4)-trisphosphate. The pathway is indirect because D-myo-inositol (1,3,4)-trisphosphate itself is produced from D-myo-inositol (1,4,5)-trisphosphate (see D-myo-inositol (1,3,4)-trisphosphate biosynthesis). However, once formed, D-myo-inositol (1,3,4)-trisphosphate can be phosphorylated by inositol-tetrakisphosphate 1-kinase [multifunctional] (AT5G16760.1), an enzyme that does not recognize D-myo-inositol (1,4,5)-trisphosphate as substrate [PMID 14568069]. The products of AT5G16760.1 are then phosphorylated further by the same enzymes used in 1D-myo-inositol hexakisphosphate biosynthesis I (from Ins(1,4,5)P3).
